A KEGG organism pathway
Organism: Agrobacterium arsenijevicii (Prokaryotes > Bacteria > Alphaproteobacteria > Agrobacterium)
Projected from a reference pathway through KEGG orthologs, so not all of it need apply to this organism.
Only part of this genome's gene assignments is listed here.

[Reactions]
  GTP => 2,5-Diamino-6-(5-phospho-D-ribosylamino)pyrimidin-4(3H)-one. GTP + 4 H2O <=> Formate + 2,5-Diamino-6-(5-phospho-D-ribosylamino)pyrimidin-4(3H)-one + 2 Orthophosphate (R00425, EC 3.5.4.25). Catalysed by 3,4-dihydroxy 2-butanone 4-phosphate synthase / GTP cyclohydrolase II: ribB (AB1J11_001940).
  D-Ribulose 5-phosphate => L-3,4-Dihydroxybutan-2-one 4-phosphate. D-Ribulose 5-phosphate <=> L-3,4-Dihydroxybutan-2-one 4-phosphate + Formate (R07281, EC 4.1.99.12). Catalysed by 3,4-dihydroxy 2-butanone 4-phosphate synthase / GTP cyclohydrolase II: ribB.
  5-Amino-6-(1-D-ribitylamino)uracil + L-3,4-Dihydroxybutan-2-one 4-phosphate => 6,7-Dimethyl-8-(D-ribityl)lumazine. 5-Amino-6-(1-D-ribitylamino)uracil + L-3,4-Dihydroxybutan-2-one 4-phosphate <=> 6,7-Dimethyl-8-(D-ribityl)lumazine + 2 H2O + Orthophosphate (R04457, EC 2.5.1.78). Catalysed by 6,7-dimethyl-8-ribityllumazine synthase: ribH (AB1J11_004030).
  Reduced FMN => Dimethylbenzimidazole. Reduced FMN + Oxygen <=> Dimethylbenzimidazole + D-Erythrose 4-phosphate + H2O (R09083, EC 1.13.11.79). Catalysed by 5,6-dimethylbenzimidazole synthase: bluB (AB1J11_006760).
  FAD => FADH2. FADH2 + NAD+ <=> FAD + NADH + H+ (R09748, EC 1.5.1.37). Catalysed by resorcinol 4-hydroxylase (FADH2) reductase component: graD (AB1J11_010955).

The pathway described above: Riboflavin metabolism - Agrobacterium arsenijevicii
KEGG pathway aars00740
Class: Metabolism > Metabolism of cofactors and vitamins
